MapMan bin: Cell cycle organisation > DNA replication > elongation > DNA polymerase delta complex
Species: Cucumis sativus L.
Database: MapMan bin assignment (PLAZA 5.0)
Identifier: 13.2.3.2
Parent bin: Cell cycle organisation > DNA replication > elongation
Child terms with annotated genes: Cell cycle organisation > DNA replication > elongation > DNA polymerase delta complex > component POLD1 (1); Cell cycle organisation > DNA replication > elongation > DNA polymerase delta complex > component POLD2 (1); Cell cycle organisation > DNA replication > elongation > DNA polymerase delta complex > component POLD3 (1); Cell cycle organisation > DNA replication > elongation > DNA polymerase delta complex > component POLD4 (1)

Cell cycle organisation > DNA replication > elongation > DNA polymerase delta complex > component POLD1 (1):
CsaV3_6G041210

Cell cycle organisation > DNA replication > elongation > DNA polymerase delta complex > component POLD2 (1):
- CsaV3_3G038830

Cell cycle organisation > DNA replication > elongation > DNA polymerase delta complex > component POLD3 (1):
- CsaV3_4G033030

Cell cycle organisation > DNA replication > elongation > DNA polymerase delta complex > component POLD4 (1):
- CsaV3_5G005690
